N-acetylneuraminate degradation in Fluoribacter dumoffii

Class: Amino-sugar metabolism. Proteins placed by automatic annotation (unreviewed entries).

Sub-pathway: D-fructose 6-phosphate from N-acetylneuraminate
Step 5 of 5: glucosamine-6-phosphate deaminase (EC 3.5.99.6). Genes: nagB (NCTC11370_00688, A0A377G7L1)
  alpha-D-glucosamine 6-phosphate + H2O = beta-D-fructose 6-phosphate + NH4(+) [RHEA:12172]
